# External stimuli response > symbiont > arbuscule branching

Organism: Amborella trichopoda
Source: MapMan bin assignment (PLAZA 5.0)

External stimuli response > symbiont > arbuscule branching > RAM1-dependent transcription factor (WRI5) (1):
- ATR1001G010

External stimuli response > symbiont > arbuscule branching > transcription factor (RAD1) (2):
- ATR0697G024
- ATR0824G078

External stimuli response > symbiont > arbuscule branching > transcription factor (MIG1) (4):
ATR0199G001 ATR0199G018 ATR0199G024 ATR0199G027

Identifier: 26.10.2
Parent bin: External stimuli response > symbiont
Child terms with annotated genes: External stimuli response > symbiont > arbuscule branching > RAM1-dependent transcription factor (WRI5) (1); External stimuli response > symbiont > arbuscule branching > transcription factor (RAD1) (2); External stimuli response > symbiont > arbuscule branching > transcription factor (MIG1) (4)
